# Glycerophospholipid metabolism - Mesorhizobium mediterraneum
KEGG pathway mmei00564
Organism: Mesorhizobium mediterraneum (Prokaryotes > Bacteria > Alphaproteobacteria > Mesorhizobium)
The steps and any description are KEGG's general ones. This genome's genes are matched to them by orthology.
Class: Metabolism > Lipid metabolism

## Phosphatidylcholine (PC) biosynthesis, PE => PC (module M00091, complete in this genome)
1) Phosphatidylethanolamine => Phosphatidyl-N-methylethanolamine. S-Adenosyl-L-methionine + Phosphatidylethanolamine <=> S-Adenosyl-L-homocysteine + Phosphatidyl-N-methylethanolamine (R02056, EC 2.1.1.17). Catalysed by phosphatidylethanolamine/phosphatidyl-N-methylethanolamine N-methyltransferase: LRP31_03140, LRP31_34320.
2) Phosphatidyl-N-methylethanolamine => Phosphatidyl-N-dimethylethanolamine. S-Adenosyl-L-methionine + Phosphatidyl-N-methylethanolamine <=> S-Adenosyl-L-homocysteine + Phosphatidyl-N-dimethylethanolamine (R03424, EC 2.1.1.71). Catalysed by phosphatidylethanolamine/phosphatidyl-N-methylethanolamine N-methyltransferase: LRP31_03140, LRP31_34320.
3) Phosphatidyl-N-dimethylethanolamine => Phosphatidylcholine. S-Adenosyl-L-methionine + Phosphatidyl-N-dimethylethanolamine <=> S-Adenosyl-L-homocysteine + Phosphatidylcholine (R01320, EC 2.1.1.71). Catalysed by phosphatidylethanolamine/phosphatidyl-N-methylethanolamine N-methyltransferase: LRP31_03140, LRP31_34320.

## Phosphatidylethanolamine (PE) biosynthesis, PA => PS => PE (module M00093, complete in this genome)
1) Phosphatidate => CDP-diacylglycerol. CTP + Phosphatidate <=> Diphosphate + CDP-diacylglycerol (R01799, EC 2.7.7.41). Catalysed by phosphatidate cytidylyltransferase: LRP31_15615, LRP31_20340.
2) CDP-diacylglycerol => Phosphatidylserine. CDP-diacylglycerol + L-Serine <=> CMP + Phosphatidylserine (R01800, EC 2.7.8.8). Catalysed by CDP-diacylglycerol---serine O-phosphatidyltransferase: pssA (LRP31_26215), LRP31_34160.
3) Phosphatidylserine => Phosphatidylethanolamine. Phosphatidylserine <=> Phosphatidylethanolamine + CO2 (R02055, EC 4.1.1.65). Catalysed by phosphatidylserine decarboxylase: LRP31_26220.

## Further reactions
  1,2-Diacyl-sn-glycerol => Phosphatidate. ATP + 1,2-Diacyl-sn-glycerol <=> ADP + Phosphatidate (R02240, EC 2.7.1.107). Catalysed by diacylglycerol kinase (ATP): LRP31_19665.
  1,2-Diacyl-sn-glycerol => Diacylglycerylhomoserine. 1,2-Diacyl-sn-glycerol + S-Adenosyl-L-methionine <=> Diacylglycerylhomoserine + 5'-Methylthioadenosine (R09072). Catalysed by S-adenosylmethionine-diacylglycerol 3-amino-3-carboxypropyl transferase: LRP31_17005.
  Diacylglycerylhomoserine => Diacylglyceryl-N,N,N-trimethylhomoserine. Diacylglycerylhomoserine + 3 S-Adenosyl-L-methionine <=> Diacylglyceryl-N,N,N-trimethylhomoserine + 3 S-Adenosyl-L-homocysteine (R09073). Catalysed by S-adenosylmethionine-diacylgycerolhomoserine-N-methlytransferase: LRP31_17000.
  sn-Glycero-3-phosphocholine => sn-Glycerol 3-phosphate + Choline. sn-Glycero-3-phosphocholine + H2O <=> Choline + sn-Glycerol 3-phosphate (R01030, EC 3.1.4.46). Catalysed by glycerophosphoryl diester phosphodiesterase: LRP31_14415, LRP31_22025, LRP31_23895.
  sn-Glycerol 3-phosphate <=> Glycerone phosphate. sn-Glycerol 3-phosphate + NAD+ <=> Glycerone phosphate + NADH + H+ (R00842, EC 1.1.1.94). Catalysed by glycerol-3-phosphate dehydrogenase (NAD(P)+): LRP31_04715.
  1-Acyl-sn-glycerol 3-phosphate => Phosphatidate. Phosphatidate + CoA <=> 1-Acyl-sn-glycerol 3-phosphate + Acyl-CoA (R02241, EC 2.3.1.51). Catalysed by 1-acyl-sn-glycerol-3-phosphate acyltransferase: LRP31_07695.
  sn-Glycerol 3-phosphate <=> Glycerone phosphate. sn-Glycerol 3-phosphate + NADP+ <=> Glycerone phosphate + NADPH + H+ (R00844, EC 1.1.1.94). Catalysed by glycerol-3-phosphate dehydrogenase (NAD(P)+): LRP31_04715.
  sn-Glycerol 3-phosphate <=> Glycerone phosphate. sn-Glycerol 3-phosphate + FAD <=> Glycerone phosphate + FADH2 (R00848, EC 1.1.5.3). Catalysed by glycerol-3-phosphate dehydrogenase: glpD (LRP31_20100), LRP31_28385.
  sn-Glycerol 3-phosphate => 1-Acyl-sn-glycerol 3-phosphate. Acyl phosphate + sn-Glycerol 3-phosphate <=> 1-Acyl-sn-glycerol 3-phosphate + Orthophosphate (R12241, EC 2.3.1.275). Catalysed by acyl phosphate:glycerol-3-phosphate acyltransferase: plsY (LRP31_20155).
  sn-Glycero-3-phosphoethanolamine => Ethanolamine + sn-Glycerol 3-phosphate. sn-Glycero-3-phosphoethanolamine + H2O <=> Ethanolamine + sn-Glycerol 3-phosphate (R01470, EC 3.1.4.46). Catalysed by glycerophosphoryl diester phosphodiesterase: LRP31_14415, LRP31_22025, LRP31_23895.
  2-Acyl-sn-glycero-3-phosphoethanolamine => Phosphatidylethanolamine. Acyl-[acyl-carrier protein] + 2-Acyl-sn-glycero-3-phosphoethanolamine <=> Acyl-carrier protein + Phosphatidylethanolamine (R04864, EC 2.3.1.40). Catalysed by acyl-[acyl-carrier-protein]-phospholipid O-acyltransferase / long-chain-fatty-acid--[acyl-carrier-protein] ligase: LRP31_26205.
  CDP-diacylglycerol => Phosphatidylglycerophosphate. CDP-diacylglycerol + sn-Glycerol 3-phosphate <=> CMP + Phosphatidylglycerophosphate (R01801, EC 2.7.8.5). Catalysed by CDP-diacylglycerol---glycerol-3-phosphate 3-phosphatidyltransferase: LRP31_15640, LRP31_27835, pgsA (LRP31_25900).
  Phosphatidylglycerophosphate => Phosphatidylglycerol. Phosphatidylglycerophosphate + H2O <=> Phosphatidylglycerol + Orthophosphate (R02029, EC 3.1.3.27). Catalysed by phosphatidylglycerophosphatase A: LRP31_27840.
  CDP-diacylglycerol + Phosphatidylglycerol => Cardiolipin. Phosphatidylglycerol + CDP-diacylglycerol <=> Cardiolipin + CMP (R02030, EC 2.7.8.41). Catalysed by cardiolipin synthase (CMP-forming): LRP31_25770, pgsA.
  Phosphatidylglycerol => Cardiolipin. Phosphatidylglycerol + Phosphatidylethanolamine <=> Cardiolipin + Ethanolamine (R11062, EC 2.7.8.-). Catalysed by cardiolipin synthase C: LRP31_20960.
  CDP-diacylglycerol => Phosphatidylcholine. CDP-diacylglycerol + Choline <=> CMP + Phosphatidylcholine (R05794, EC 2.7.8.24). Catalysed by phosphatidylcholine synthase: LRP31_21400.

## Other genes on the map
  LRP31_11710: alpha/beta hydrolase [K01048; EC 3.1.1.5]

## Modules complete in this genome
  Phosphatidylcholine (PC) biosynthesis, PE => PC (M00091)
  Phosphatidylethanolamine (PE) biosynthesis, PA => PS => PE (M00093)
